A KEGG organism pathway
Organism: Tolumonas auensis (Prokaryotes > Bacteria > other Gammaproteobacteria > Tolumonas)
The steps and any description are KEGG's general ones. This genome's genes are matched to them by orthology.

## Reactions
5-Aminopentanoate <=> 5-Oxopentanoate. 5-Aminopentanoate + 2-Oxoglutarate <=> 5-Oxopentanoate + L-Glutamate (R02274, EC 2.6.1.48). Catalysed by 4-aminobutyrate aminotransferase / (S)-3-amino-2-methylpropionate transaminase / 5-aminovalerate transaminase: Tola_1106.
5-Oxopentanoate <=> Glutarate. 5-Oxopentanoate + NAD+ + H2O <=> Glutarate + NADH + H+ (R02401, EC 1.2.1.20). Catalysed by succinate-semialdehyde dehydrogenase / glutarate-semialdehyde dehydrogenase: Tola_1107.
[Dihydrolipoyllysine-residue succinyltransferase] S-glutaryldihydrolipoyllysine => Glutaryl-CoA. Glutaryl-CoA + Enzyme N6-(dihydrolipoyl)lysine <=> CoA + [Dihydrolipoyllysine-residue succinyltransferase] S-glutaryldihydrolipoyllysine (R02571, EC 2.3.1.61). Catalysed by 2-oxoglutarate dehydrogenase E2 component (dihydrolipoamide succinyltransferase): Tola_2228.
Enzyme N6-(dihydrolipoyl)lysine => Enzyme N6-(lipoyl)lysine. Enzyme N6-(dihydrolipoyl)lysine + NAD+ <=> Enzyme N6-(lipoyl)lysine + NADH + H+ (R07618, EC 1.8.1.4). Catalysed by dihydrolipoyl dehydrogenase: Tola_1209, Tola_2574.
D-Lysine <=> 6-Amino-2-oxohexanoate. D-Lysine + 2-Oxo acid <=> 6-Amino-2-oxohexanoate + D-Amino acid (R02851, EC 2.6.1.21). Catalysed by D-alanine transaminase: Tola_0563.

Name of this pathway: Lysine degradation - Tolumonas auensis
KEGG pathway tau00310
Class: Metabolism > Amino acid metabolism
